# Spint1
Organism: Mus musculus (translated from human by orthology)
Identifier: Q9R097
Protein name: Kunitz-type protease inhibitor 1

Regulation collected from pathway and interaction resources:
- Signalling regulators without a cited paper, each activates Spint1: Hgf [Wang]
- Transcription factors without a cited paper, each regulates transcription of Spint1: Egr2 [JASPAR, RegNetwork, TRED, DoRothEA confidence C]
- Binding partners, no direction known: Tent5a [HPRD, SPIKE; PMID 15231748, 16713569]; Ubqln4 [HPRD, SPIKE; PMID 16713569]